Organism: Oryza sativa Japonica Group
Source: MapMan bin assignment (MapMan store resource 541)

Genes assigned to this bin (2):
- LOC9272062 (protein PECTIC ARABINOGALACTAN SYNTHESIS-RELATED)
- LOC4328368 (protein PECTIC ARABINOGALACTAN SYNTHESIS-RELATED)

MapMan bin: Cell wall organisation > pectin > rhamnogalacturonan I > biosynthesis > O-fucosyltransferase (PAGR)
Identifier: 21.3.2.1.4
Parent bin: Cell wall organisation > pectin > rhamnogalacturonan I > biosynthesis
